Selenocysteinyl-tRNA(Sec) biosynthesis in Pseudomonas kribbensis

Class: Aminoacyl-tRNA biosynthesis. Proteins placed by automatic annotation (unreviewed entries).

Sub-pathway: L-seryl-tRNA(Sec) from L-serine and tRNA(Sec)
Step 1 of 1: serine--tRNA ligase (EC 6.1.1.11). Genes: serS (DLD99_05940, A0A345RL62)
  tRNA(Ser) + L-serine + ATP = L-seryl-tRNA(Ser) + AMP + diphosphate + H(+) [RHEA:12292]
  tRNA(Sec) + L-serine + ATP = L-seryl-tRNA(Sec) + AMP + diphosphate + H(+) [RHEA:42580]
Step 1 of 1: serine--tRNA ligase (EC 6.1.1.11). Genes: serS (DLD99_17890, A0A345RSJ9)
  tRNA(Sec) + L-serine + ATP = L-seryl-tRNA(Sec) + AMP + diphosphate + H(+) [RHEA:42580]
  tRNA(Ser) + L-serine + ATP = L-seryl-tRNA(Ser) + AMP + diphosphate + H(+) [RHEA:12292]

Sub-pathway: selenocysteinyl-tRNA(Sec) from L-seryl-tRNA(Sec) (bacterial route)
Step 1 of 1: L-seryl-tRNA(Sec) selenium transferase (EC 2.9.1.1). Genes: selA (DLD99_14140, A0A345RQJ7)
  L-seryl-tRNA(Sec) + selenophosphate + H(+) = L-selenocysteinyl-tRNA(Sec) + phosphate [RHEA:22728]
